MapMan bin: Vesicle trafficking > post-Golgi trafficking > vesicle tethering > RAB-GTPase activities > B-class RAB GTPase
Species: Cardamine hirsuta
Database: MapMan bin assignment (PLAZA 5.0)
Identifier: 22.3.4.1.2
Parent bin: Vesicle trafficking > post-Golgi trafficking > vesicle tethering > RAB-GTPase activities

Genes assigned to this bin (4):
CARHR223730, CARHR223740, CARHR242680, CARHR244230
